UDP-N-acetyl-alpha-D-glucosamine biosynthesis in Allostella humosa

Class: Nucleotide-sugar biosynthesis. Proteins placed by automatic annotation (unreviewed entries).

Sub-pathway: UDP-N-acetyl-alpha-D-glucosamine from N-acetyl-alpha-D-glucosamine 1-phosphate
Step 1 of 1: UDP-N-acetylglucosamine diphosphorylase (EC 2.7.7.23); glucosamine-1-phosphate N-acetyltransferase (EC 2.3.1.157). Genes: glmU (EDC65_1454, A0A3N1M7K4)
  N-acetyl-alpha-D-glucosamine 1-phosphate + UTP + H(+) = UDP-N-acetyl-alpha-D-glucosamine + diphosphate [RHEA:13509]
  alpha-D-glucosamine 1-phosphate + acetyl-CoA = N-acetyl-alpha-D-glucosamine 1-phosphate + CoA + H(+) [RHEA:13725]
